Organism: Brassica rapa
Source: MapMan bin assignment (PLAZA 5.0)

Genes assigned to this bin (1):
- BraA10t43473Z

MapMan bin: Nucleotide metabolism > purines > extracellular ATP > ATP exporter (ANT1)
Identifier: 6.1.6.1
Parent bin: Nucleotide metabolism > purines > extracellular ATP
